Glycolate biosynthesis in Pseudomonas agarici

Class: Organic acid metabolism. Proteins placed by automatic annotation (unreviewed entries).

Sub-pathway: glycolate from 2-phosphoglycolate
Step 1 of 1: phosphoglycolate phosphatase (EC 3.1.3.18). Genes: AWM79_00785 (A0A0X8F6R8)
  2-phosphoglycolate + H2O = glycolate + phosphate [RHEA:14369]
